# Mismatch repair - Pelagibacterium flavum
KEGG pathway pem03430
Organism: Pelagibacterium flavum (Prokaryotes > Bacteria > Alphaproteobacteria > Pelagibacterium)
Genes are placed on KEGG's reference pathway by orthology. The organism may not use every step.
Class: Genetic Information Processing > Replication and repair

DNA mismatch repair (MMR) is a highly conserved biological pathway that plays a key role in maintaining genomic stability. MMR corrects DNA mismatches generated during DNA replication, thereby preventing mutations from becoming permanent in dividing cells. MMR also suppresses homologous recombination and was recently shown to play a role in DNA damage signaling. Defects in MMR are associated with genome-wide instability, predisposition to certain types of cancer including HNPCC, resistance to certain chemotherapeutic agents, and abnormalities in meiosis and sterility in mammalian systems. The Escherichia coli MMR pathway has been extensively studied and is well characterized. In E. coli, the mismatch-activated MutS-MutL-ATP complex licenses MutH to incise the nearest unmethylated GATC sequence. UvrD and an exonuclease generate a gap. This gap is filled by pol III and DNA ligase. The GATC sites are then methylated by Dam. Several human MMR proteins have been identified based on their homology to E. coli MMR proteins. These include human homologs of MutS and MutL. Although E. coli MutS and MutL proteins are homodimers, human MutS and MutL homologs are heterodimers. The role of hemimethylated dGATC sites as a signal for strand discrimination is not conserved from E. coli to human. Human MMR is presumed to be nick-directed in vivo, and is thought to discriminate daughter and template strands using a strand-specific nick.

Genes:
mutS (OF122_00145): DNA mismatch repair protein MutS [K03555]
mutL (OF122_16020): DNA mismatch repair endonuclease MutL [K03572]
OF122_07250: ATP-dependent helicase [K03657; EC 5.6.2.4]
OF122_07805: UvrD-helicase domain-containing protein [K03657; EC 5.6.2.4]
OF122_06475: UvrD-helicase domain-containing protein [K03657; EC 5.6.2.4]
xseA (OF122_16000): exodeoxyribonuclease VII large subunit [K03601; EC 3.1.11.6]
OF122_15440: exodeoxyribonuclease VII small subunit [K03602; EC 3.1.11.6]
recJ (OF122_11620): single-stranded-DNA-specific exonuclease RecJ [K07462; EC 3.1.-.-]
ssb (OF122_10430): single-stranded DNA-binding protein [K03111]
dnaE (OF122_11075): DNA polymerase III subunit alpha [K02337; EC 2.7.7.7]
dnaN (OF122_00015): DNA polymerase III subunit beta [K02338; EC 2.7.7.7]
OF122_17565: DNA polymerase III subunit gamma/tau [K02343; EC 2.7.7.7]
holA (OF122_00625): DNA polymerase III subunit delta [K02340; EC 2.7.7.7]
OF122_10615: AAA family ATPase [K02341; EC 2.7.7.7]
dnaQ (OF122_00565): DNA polymerase III subunit epsilon [K02342; EC 2.7.7.7]
OF122_13330: DNA polymerase III subunit chi [K02339; EC 2.7.7.7]
ligA (OF122_07730): NAD-dependent DNA ligase LigA [K01972; EC 6.5.1.2]
